# Multi-process regulation > SnRK1-kinase regulatory system > SnRK1-activating protein kinase (GRIK)

Organism: Erigeron canadensis
Source: MapMan bin assignment (PLAZA 5.0)

Genes assigned to this bin (2):
- ECA233G4401
- ECA248G2155

Identifier: 27.3.2
Parent bin: Multi-process regulation > SnRK1-kinase regulatory system
